A KEGG organism pathway
Organism: Bacillus mobilis (Prokaryotes > Bacteria > Bacilli > Bacillus)
The steps and any description are KEGG's general ones. This genome's genes are matched to them by orthology.

Reactions:
- 3-Hydroxy-3-(4-methylpent-3-en-1-yl)glutaryl-CoA => 7-Methyl-3-oxo-6-octenoyl-CoA. 3-Hydroxy-3-(4-methylpent-3-en-1-yl)glutaryl-CoA <=> 7-Methyl-3-oxo-6-octenoyl-CoA + Acetate (R08090, EC 4.1.3.4). Catalysed by hydroxymethylglutaryl-CoA lyase: MLA2C4_13475.
- 7-Methyl-3-oxo-6-octenoyl-CoA => 5-Methylhex-4-enoyl-CoA. 7-Methyl-3-oxo-6-octenoyl-CoA + CoA <=> 5-Methylhex-4-enoyl-CoA + Acetyl-CoA (R08091, EC 2.3.1.16). Catalysed by acetyl-CoA acyltransferase: MLA2C4_26035.
- 5-Methyl-3-oxo-4-hexenoyl-CoA => 3-Methylcrotonyl-CoA. 5-Methyl-3-oxo-4-hexenoyl-CoA + CoA <=> 3-Methylcrotonyl-CoA + Acetyl-CoA (R08095, EC 2.3.1.16). Catalysed by acetyl-CoA acyltransferase: MLA2C4_26035.

This pathway is Pinene, camphor and geraniol degradation - Bacillus mobilis.
KEGG pathway bmob00907
Class: Metabolism > Metabolism of terpenoids and polyketides
